One subsystem of G._dulcis_SBML_model (Drrachelmoore/Gloeocapsopsis_dulcis-GEM), a genome-scale metabolic model of Gloeocapsopsis dulcis: 8 reactions.
The model file names no subsystems; reactions are grouped by the subsystem or pathway that their identifiers have in BiGG, VMH, KEGG or MetaCyc, so a group may be only a fragment of its pathway.

- NAD + L-Malate ⇌ NADH + Oxaloacetate + H+ in the cytosol. (S)-malate:NAD+ oxidoreductase (EC 1.1.1.299, 1.1.1.37), no gene assigned.
- H2O + Acetyl-CoA + Oxaloacetate → CoA + H+ + Citrate in the cytosol. acetyl-CoA:oxaloacetate C-acetyltransferase (thioester-hydrolysing) (EC 2.3.3.1, 4.1.3.7, 2.3.3.16, 2.3.3.3), no gene assigned.
- Citrate ⇌ H2O + cis-Aconitate in the cytosol. citrate hydro-lyase (cis-aconitate-forming) (EC 4.2.1.4, 4.2.1.3), no gene assigned.
- Isocitrate ⇌ H2O + cis-Aconitate in the cytosol. isocitrate hydro-lyase (cis-aconitate-forming) (EC 4.2.1.3), no gene assigned.
- NADP + Isocitrate ⇌ NADPH + H+ + Oxalosuccinate in the cytosol. Isocitrate:NADP+ oxidoreductase (decarboxylating) (EC 1.1.1.42), no gene assigned.
- H+ + Oxalosuccinate → CO2 + 2-Oxoglutarate in the cytosol. oxalosuccinate carboxy-lyase (2-oxoglutarate-forming) (EC 1.1.1.42, 4.1.1.-), no gene assigned.
- L-Malate ⇌ H2O + Fumarate in the cytosol. (S)-malate hydro-lyase (fumarate-forming) (EC 4.2.1.2), no gene assigned.
- ATP + CoA + Succinate ⇌ ADP + Phosphate + Succinyl-CoA in the cytosol. Succinate:CoA ligase (ADP-forming) (EC 6.2.1.5), no gene assigned.

Subsystem: Citrate cycle (TCA cycle)